# Protein homeostasis > ubiquitin-proteasome system > membrane-associated protein degradation > ER-associated protein degradation (ERAD) > delivery to proteasome > ubiquitin shuttling factor (RAD23)

Organism: Setaria viridis
Source: MapMan bin assignment (PLAZA 5.0)

Genes assigned to this bin (3):
- LOC117844989 (probable ubiquitin receptor RAD23)
- LOC117852928 (ubiquitin receptor RAD23d)
- LOC117861933 (ubiquitin receptor RAD23b)

Identifier: 19.2.4.2.4.1
Parent bin: Protein homeostasis > ubiquitin-proteasome system > membrane-associated protein degradation > ER-associated protein degradation (ERAD) > delivery to proteasome
